UMP biosynthesis via de novo pathway in Luteibacter yeojuensis

Class: Pyrimidine metabolism. Proteins placed by automatic annotation (unreviewed entries).

Sub-pathway: (S)-dihydroorotate from bicarbonate
Step 1 of 3: carbamoyl-phosphate synthase (glutamine-hydrolyzing) (EC 6.3.5.5); glutaminase (EC 3.5.1.2). Genes: carA (VI08_10510, A0A0F3KRI9), carA (HBF32_05590, A0A7X5QTC8)
  hydrogencarbonate + L-glutamine + 2 ATP + H2O = carbamoyl phosphate + L-glutamate + 2 ADP + phosphate + 2 H(+) [RHEA:18633]
  L-glutamine + H2O = L-glutamate + NH4(+) [RHEA:15889]
Step 1 of 3: carbamoyl-phosphate synthase (glutamine-hydrolyzing) (EC 6.3.5.5); carbamoyl-phosphate synthase (ammonia) (EC 6.3.4.16). Genes: carB (VI08_10505, A0A0F3KR97), carB (HBF32_05585, A0A7X5QTA9)
  hydrogencarbonate + L-glutamine + 2 ATP + H2O = carbamoyl phosphate + L-glutamate + 2 ADP + phosphate + 2 H(+) [RHEA:18633]
  hydrogencarbonate + NH4(+) + 2 ATP = carbamoyl phosphate + 2 ADP + phosphate + 2 H(+) [RHEA:18029]
Step 2 of 3: aspartate carbamoyltransferase (EC 2.1.3.2). Genes: pyrB (VI08_18355, A0A0F3K666), pyrB (HBF32_08765, A0A7X5QUB3)
  carbamoyl phosphate + L-aspartate = N-carbamoyl-L-aspartate + phosphate + H(+) [RHEA:20013]

Sub-pathway: orotate from (S)-dihydroorotate (quinone route)
Step 1 of 1: dihydroorotate dehydrogenase (quinone) (EC 1.3.5.2). Genes: pyrD (VI08_17350, A0A0F3K9T8), pyrD (HBF32_08200, A0A7X5TPU2)
  (S)-dihydroorotate + a quinone = orotate + a quinol [RHEA:30187]

Sub-pathway: UMP from orotate
Step 1 of 2: orotate phosphoribosyltransferase (EC 2.4.2.10). Genes: pyrE (VI08_16720, A0A0F3KE68), pyrE (HBF32_14835, A0A7X5QWJ8)
  orotidine 5'-phosphate + diphosphate = orotate + 5-phospho-alpha-D-ribose 1-diphosphate [RHEA:10380]
Step 2 of 2: orotidine-5'-phosphate decarboxylase (EC 4.1.1.23). Genes: pyrF (VI08_15950, A0A0F3KHV8), pyrF (HBF32_16540, A0A7X5TS57)
  orotidine 5'-phosphate + H(+) = UMP + CO2 [RHEA:11596]
